Wybutosine-tRNA(Phe) biosynthesis in Hypocryptadius cinnamomeus

Class: tRNA modification. Proteins placed by automatic annotation (unreviewed entries).

Member: tRNA(Phe) 7-[(3-amino-3-carboxypropyl)-4-demethylwyosine(37)-N(4)]-methyltransferase (EC 2.1.1.282). Genes: Tyw3 (HYPCIN_R10432, A0A7L2QHD7)
  4-demethyl-7-[(3S)-3-amino-3-carboxypropyl]wyosine(37) in tRNA(Phe) + S-adenosyl-L-methionine = 7-[(3S)-3-amino-3-carboxypropyl]wyosine(37) in tRNA(Phe) + S-adenosyl-L-homocysteine + H(+) [RHEA:36635]
Member: tRNA(Phe) {7-[3-amino-3-(methoxycarbonyl)propyl]wyosine(37)-N}-methoxycarbonyltransferase (EC 2.3.1.231); tRNA(Phe) [7-(3-amino-3-carboxypropyl)wyosine(37)-O]-methyltransferase (EC 2.1.1.290). Genes: Lcmt2 (HYPCIN_R07489, A0A7L2PPG6)
  7-[(3S)-(3-amino-3-methoxycarbonyl)propyl]wyosine(37) in tRNA(Phe) + S-adenosyl-L-methionine + CO2 = wybutosine(37) in tRNA(Phe) + S-adenosyl-L-homocysteine + 2 H(+) [RHEA:37119]
  7-[(3S)-3-amino-3-carboxypropyl]wyosine(37) in tRNA(Phe) + S-adenosyl-L-methionine = 7-[(3S)-(3-amino-3-methoxycarbonyl)propyl]wyosine(37) in tRNA(Phe) + S-adenosyl-L-homocysteine [RHEA:36903]
